One subsystem of EMBL GEMs Yangia pacifica DSM 26894, a genome-scale metabolic model of Yangia pacifica DSM 26894: 7 reactions and 10 genes.
The model file names no subsystems; reactions are grouped by the subsystem or pathway that their identifiers have in BiGG, VMH, KEGG or MetaCyc, so a group may be only a fragment of its pathway.

reaction | equation | compartment | EC | gene rule | PMID
Acetyl-CoA synthetase | Acetate + ATP + CoA → Acetyl-CoA + AMP + Diphosphate | cytosol | 6.2.1.1 | WP_092428095.1 or (WP_092428095.1 and WP_092428708.1) | -
Succinyl-CoA:acetate CoA transferase | Acetate + Succinyl-CoA ⇌ Acetyl-CoA + Succinate | cytosol | 2.8.3.18 | WP_092424862.1 | -
D-Lactaldehyde NAD+ oxidoreductase (glutathione-formylating) | Reduced glutathione + D-Lactaldehyde + NAD+ ⇌ H+ + (R)-S-Lactoylglutathione + NADH | cytosol | - | WP_092567403.1 | -
D-lactate dehydrogenase | D-Lactate + NAD+ ⇌ H+ + NADH + Pyruvate | cytosol | 1.1.1.28 | - | -
Oxaloacetate decarboxylase | H+ + Oxaloacetate → CO2 + Pyruvate | cytosol | 4.1.1.3 | WP_092419885.1 | -
Alcohol dehydrogenase  reverse rxn  acetaldehyde   ethanol | Acetaldehyde + H+ + NADH → Ethanol + NAD+ | cytosol | 1.1.1.71 | WP_092427377.1 or WP_092428313.1 or WP_092430414.1 | -
Alcohol dehydrogenase (ethanol) | Ethanol + NAD+ ⇌ Acetaldehyde + H+ + NADH | cytosol | 1.1.1.71 | WP_092427377.1 or WP_092428313.1 or WP_092429678.1 or WP_092430414.1 or WP_092567403.1 or WP_092567432.1 | -

Genes: WP_092428095.1, WP_092428708.1, WP_092427377.1, WP_092428313.1, WP_092430414.1, WP_092429678.1, WP_092567403.1, WP_092567432.1, WP_092419885.1, WP_092424862.1

Subsystem: Pyruvate metabolism